# Lipid metabolism > glycerolipid biosynthesis > phosphatidylethanolamine > CDP-ethanolamine pathway > aminoalcohol phosphotransferase

Organism: Anthoceros agrestis
Source: MapMan bin assignment (PLAZA 5.0)

Genes assigned to this bin (1):
- AagrBONN_evm.TU.Sc2ySwM_368.1877

Identifier: 5.2.4.1.4
Parent bin: Lipid metabolism > glycerolipid biosynthesis > phosphatidylethanolamine > CDP-ethanolamine pathway
